Clusters of the STRING functional association network
Organism: Massilia sp. KIM

Mixed, incl. Histone modification, and ANK repeat: OON61949.1 (Glycosyl transferase family 2); OON62155.1 (Monoamine oxidase); OON62443.1 (SET domain-containing protein-lysine N-methyltransferase); OON62594.1 (Protein kinase); OON62789.1 (Hypothetical protein); OON62853.1 (Hypothetical protein); OON63068.1 (Hypothetical protein); OON63317.1 (Protein phosphatase); adk (Adenylate kinase); OON63858.1 (Deacetylase); OON63922.1 (Hypothetical protein); alaS (alanine--tRNA ligase); OON64051.1 (Polysaccharide deacetylase); OON60606.1 (Hypothetical protein); apaH (Bis(5'-nucleosyl)-tetraphosphatase (symmetrical)); OON60958.1 (Hypothetical protein); gmk (Guanylate kinase); OON59978.1 (Hypothetical protein); OON59278.1 (Helicase SNF2); OON59311.1 (Helicase); OON59312.1 (RNA-binding transcriptional accessory protein); OON59325.1 (Hypothetical protein); OON59326.1 (Hypothetical protein); OON59465.1 (Acetylpolyamine amidohydrolase)
Mixed, incl. Resolvase, N terminal domain, and AI-2E family transporter: OON64590.1 (Hypothetical protein); OON64618.1 (Hypothetical protein); OON63618.1 (AI-2E family transporter); OON63621.1 (Hypothetical protein); OON63622.1 (DUF3309 domain-containing protein); OON63623.1 (Hypothetical protein); OON64728.1 (CAAX prenyl protease-related protein); OON63898.1 (AI-2E family transporter); OON64765.1 (EamA family transporter); OON64285.1 (GNAT family N-acetyltransferase); B0920_14665 (Magnesium chelatase); OON64515.1 (Hypothetical protein); OON64519.1 (Recombinase); OON64523.1 (Hypothetical protein); OON60544.1 (Resolvase); OON60545.1 (Hypothetical protein); OON60732.1 (Hypothetical protein); OON61173.1 (Thioesterase); OON61176.1 (Alpha/beta hydrolase); OON61177.1 (Hypothetical protein); OON61337.1 (Hypothetical protein); OON61178.1 (Phosphatase); OON61179.1 (Cold-shock protein); OON61180.1 (CopG family transcriptional regulator); OON61181.1 (PHB depolymerase esterase); OON61184.1 (Site-2 protease family protein); OON61185.1 (tryptophan--tRNA ligase); OON59263.1 (AI-2E family transporter)
Mixed, incl. AI-2E family transporter, and Ribbon-helix-helix: OON63618.1 (AI-2E family transporter); OON63621.1 (Hypothetical protein); OON63622.1 (DUF3309 domain-containing protein); OON63623.1 (Hypothetical protein); OON63898.1 (AI-2E family transporter); OON61173.1 (Thioesterase); OON61176.1 (Alpha/beta hydrolase); OON61177.1 (Hypothetical protein); OON61337.1 (Hypothetical protein); OON61178.1 (Phosphatase); OON61179.1 (Cold-shock protein); OON61180.1 (CopG family transcriptional regulator); OON61181.1 (PHB depolymerase esterase); OON61184.1 (Site-2 protease family protein); OON61185.1 (tryptophan--tRNA ligase); OON59263.1 (AI-2E family transporter)
Mixed, incl. Ribbon-helix-helix, and Tryptophan-tRNA ligase: OON61173.1 (Thioesterase); OON61176.1 (Alpha/beta hydrolase); OON61177.1 (Hypothetical protein); OON61337.1 (Hypothetical protein); OON61178.1 (Phosphatase); OON61179.1 (Cold-shock protein); OON61180.1 (CopG family transcriptional regulator); OON61181.1 (PHB depolymerase esterase); OON61184.1 (Site-2 protease family protein); OON61185.1 (tryptophan--tRNA ligase)
Mixed, incl. PHP domain, and Extracellular polysaccharide metabolic process: OON61173.1 (Thioesterase); OON61176.1 (Alpha/beta hydrolase); OON61177.1 (Hypothetical protein); OON61337.1 (Hypothetical protein); OON61178.1 (Phosphatase)
Mixed, incl. Histone modification, and ANK repeat: OON62155.1 (Monoamine oxidase); OON62443.1 (SET domain-containing protein-lysine N-methyltransferase); OON62789.1 (Hypothetical protein); OON62853.1 (Hypothetical protein); OON63068.1 (Hypothetical protein); OON63317.1 (Protein phosphatase); adk (Adenylate kinase); OON63858.1 (Deacetylase); OON60606.1 (Hypothetical protein); apaH (Bis(5'-nucleosyl)-tetraphosphatase (symmetrical)); gmk (Guanylate kinase); OON59278.1 (Helicase SNF2); OON59311.1 (Helicase); OON59312.1 (RNA-binding transcriptional accessory protein); OON59325.1 (Hypothetical protein); OON59326.1 (Hypothetical protein); OON59465.1 (Acetylpolyamine amidohydrolase)
Mixed, incl. Ribbon-helix-helix, and Tryptophan-tRNA ligase: OON61179.1 (Cold-shock protein); OON61180.1 (CopG family transcriptional regulator); OON61181.1 (PHB depolymerase esterase); OON61184.1 (Site-2 protease family protein); OON61185.1 (tryptophan--tRNA ligase)
AI-2E family transporter, and Glycine zipper 2TM domain: OON63618.1 (AI-2E family transporter); OON63621.1 (Hypothetical protein); OON63622.1 (DUF3309 domain-containing protein); OON63623.1 (Hypothetical protein); OON63898.1 (AI-2E family transporter); OON59263.1 (AI-2E family transporter)
Mixed, incl. Resolvase, N terminal domain, and CAAX-box protein processing: OON64590.1 (Hypothetical protein); OON64618.1 (Hypothetical protein); OON64728.1 (CAAX prenyl protease-related protein); OON64765.1 (EamA family transporter); OON64285.1 (GNAT family N-acetyltransferase); B0920_14665 (Magnesium chelatase); OON64515.1 (Hypothetical protein); OON64519.1 (Recombinase); OON64523.1 (Hypothetical protein); OON60544.1 (Resolvase); OON60545.1 (Hypothetical protein); OON60732.1 (Hypothetical protein)
Resolvase, N terminal domain, and CAAX-box protein processing: OON64618.1 (Hypothetical protein); OON64728.1 (CAAX prenyl protease-related protein); OON64519.1 (Recombinase); OON60544.1 (Resolvase); OON60732.1 (Hypothetical protein)
Histone modification, and SNF2, N-terminal: OON62155.1 (Monoamine oxidase); OON62443.1 (SET domain-containing protein-lysine N-methyltransferase); OON62853.1 (Hypothetical protein); OON63858.1 (Deacetylase); OON59278.1 (Helicase SNF2); OON59311.1 (Helicase); OON59465.1 (Acetylpolyamine amidohydrolase)
Mixed, incl. Sulfur metabolism, and Nitrogen metabolism: OON62090.1 (Taurine dioxygenase); OON62091.1 (Nitrate ABC transporter substrate-binding protein); OON62092.1 (Sulfonate ABC transporter ATP-binding protein); OON62093.1 (ABC transporter permease); OON62148.1 (MFS transporter); OON62149.1 (Hypothetical protein); OON62150.1 (ACP phosphodiesterase); OON62151.1 (VOC family virulence protein); OON63003.1 (LLM class oxidoreductase); OON63222.1 (Hypothetical protein); OON63223.1 (Hypothetical protein); OON63224.1 (Alkanesulfonate monooxygenase); OON63225.1 (Monooxygenase); OON63230.1 (Monooxygenase); OON63522.1 (Hypothetical protein); OON64702.1 (LLM class oxidoreductase); OON64703.1 (Alpha/beta hydrolase); OON63523.1 (Hypothetical protein); OON64190.1 (Nitrate reductase); OON64191.1 (Assimilatory nitrite reductase large subunit); OON64192.1 (Nitrite reductase (NAD(P)H) small subunit); OON64193.1 (Nitrite reductase large subunit); OON64194.1 (MFS transporter); OON64195.1 (Nitrate transporter); OON64196.1 (Response regulator); OON64392.1 (Alkene reductase); OON60479.1 (Nitrilotriacetate monooxygenase); OON60608.1 (Myristoyl transferase); OON60609.1 (Sulfonate ABC transporter permease); OON60610.1 (Sulfonate ABC transporter ATP-binding protein); OON59695.1 (Alkane 1-monooxygenase); OON59755.1 (MFS transporter); OON59792.1 (Flavin reductase); OON59793.1 (Redox-sensitive transcriptional activator SoxR); OON59794.1 (Hypothetical protein); OON59796.1 (Hydrolase); OON59797.1 (Hypothetical protein); OON59921.1 (ABC transporter ATP-binding protein); OON59922.1 (Sulfonate ABC transporter permease); OON59923.1 (Hypothetical protein); OON59924.1 (SCO family protein); OON60088.1 (Nitrate ABC transporter substrate-binding protein); OON59925.1 (Hypothetical protein); OON59926.1 (Hypothetical protein); OON59927.1 (Hypothetical protein); OON59928.1 (GntR family transcriptional regulator); OON59930.1 (4Fe-4S ferredoxin); OON59931.1 (Nitrate ABC transporter substrate-binding protein); OON59932.1 (ABC transporter permease); OON59933.1 (Sulfonate ABC transporter ATP-binding protein); OON59934.1 (PBS lyase); OON59935.1 (Hypothetical protein); OON59378.1 (NAD(P)H nitroreductase); OON59379.1 (NADPH:quinone reductase)
Mixed, incl. Sulfur metabolism, and Nitrogen metabolism: OON62090.1 (Taurine dioxygenase); OON62091.1 (Nitrate ABC transporter substrate-binding protein); OON62092.1 (Sulfonate ABC transporter ATP-binding protein); OON62093.1 (ABC transporter permease); OON62148.1 (MFS transporter); OON62149.1 (Hypothetical protein); OON62150.1 (ACP phosphodiesterase); OON62151.1 (VOC family virulence protein); OON63003.1 (LLM class oxidoreductase); OON63222.1 (Hypothetical protein); OON63223.1 (Hypothetical protein); OON63224.1 (Alkanesulfonate monooxygenase); OON63225.1 (Monooxygenase); OON63230.1 (Monooxygenase); OON63522.1 (Hypothetical protein); OON64702.1 (LLM class oxidoreductase); OON64703.1 (Alpha/beta hydrolase); OON63523.1 (Hypothetical protein); OON64190.1 (Nitrate reductase); OON64191.1 (Assimilatory nitrite reductase large subunit); OON64192.1 (Nitrite reductase (NAD(P)H) small subunit); OON64193.1 (Nitrite reductase large subunit); OON64194.1 (MFS transporter); OON64195.1 (Nitrate transporter); OON64196.1 (Response regulator); OON64392.1 (Alkene reductase); OON60479.1 (Nitrilotriacetate monooxygenase); OON60608.1 (Myristoyl transferase); OON60609.1 (Sulfonate ABC transporter permease); OON60610.1 (Sulfonate ABC transporter ATP-binding protein); OON59695.1 (Alkane 1-monooxygenase); OON59755.1 (MFS transporter); OON59921.1 (ABC transporter ATP-binding protein); OON59922.1 (Sulfonate ABC transporter permease); OON59923.1 (Hypothetical protein); OON59924.1 (SCO family protein); OON60088.1 (Nitrate ABC transporter substrate-binding protein); OON59925.1 (Hypothetical protein); OON59926.1 (Hypothetical protein); OON59927.1 (Hypothetical protein); OON59928.1 (GntR family transcriptional regulator); OON59930.1 (4Fe-4S ferredoxin); OON59931.1 (Nitrate ABC transporter substrate-binding protein); OON59932.1 (ABC transporter permease); OON59933.1 (Sulfonate ABC transporter ATP-binding protein); OON59934.1 (PBS lyase); OON59935.1 (Hypothetical protein); OON59378.1 (NAD(P)H nitroreductase); OON59379.1 (NADPH:quinone reductase)
Mixed, incl. Nitrogen metabolism, and Sulfur metabolism: OON62090.1 (Taurine dioxygenase); OON62091.1 (Nitrate ABC transporter substrate-binding protein); OON62092.1 (Sulfonate ABC transporter ATP-binding protein); OON62093.1 (ABC transporter permease); OON63003.1 (LLM class oxidoreductase); OON63222.1 (Hypothetical protein); OON63223.1 (Hypothetical protein); OON63224.1 (Alkanesulfonate monooxygenase); OON63225.1 (Monooxygenase); OON63230.1 (Monooxygenase); OON64190.1 (Nitrate reductase); OON64191.1 (Assimilatory nitrite reductase large subunit); OON64192.1 (Nitrite reductase (NAD(P)H) small subunit); OON64193.1 (Nitrite reductase large subunit); OON64194.1 (MFS transporter); OON64195.1 (Nitrate transporter); OON64196.1 (Response regulator); OON60479.1 (Nitrilotriacetate monooxygenase); OON60608.1 (Myristoyl transferase); OON60609.1 (Sulfonate ABC transporter permease); OON60610.1 (Sulfonate ABC transporter ATP-binding protein); OON59695.1 (Alkane 1-monooxygenase); OON59755.1 (MFS transporter); OON59921.1 (ABC transporter ATP-binding protein); OON59922.1 (Sulfonate ABC transporter permease); OON59923.1 (Hypothetical protein); OON59924.1 (SCO family protein); OON60088.1 (Nitrate ABC transporter substrate-binding protein); OON59925.1 (Hypothetical protein); OON59926.1 (Hypothetical protein); OON59927.1 (Hypothetical protein); OON59928.1 (GntR family transcriptional regulator); OON59930.1 (4Fe-4S ferredoxin); OON59931.1 (Nitrate ABC transporter substrate-binding protein); OON59932.1 (ABC transporter permease); OON59933.1 (Sulfonate ABC transporter ATP-binding protein); OON59934.1 (PBS lyase); OON59935.1 (Hypothetical protein)
Mixed, incl. Nitrogen metabolism, and Luciferase-like domain: OON62090.1 (Taurine dioxygenase); OON62091.1 (Nitrate ABC transporter substrate-binding protein); OON62092.1 (Sulfonate ABC transporter ATP-binding protein); OON62093.1 (ABC transporter permease); OON63003.1 (LLM class oxidoreductase); OON63222.1 (Hypothetical protein); OON63223.1 (Hypothetical protein); OON63224.1 (Alkanesulfonate monooxygenase); OON63225.1 (Monooxygenase); OON63230.1 (Monooxygenase); OON64190.1 (Nitrate reductase); OON64191.1 (Assimilatory nitrite reductase large subunit); OON64192.1 (Nitrite reductase (NAD(P)H) small subunit); OON64193.1 (Nitrite reductase large subunit); OON64194.1 (MFS transporter); OON64195.1 (Nitrate transporter); OON64196.1 (Response regulator); OON60479.1 (Nitrilotriacetate monooxygenase); OON60608.1 (Myristoyl transferase); OON60609.1 (Sulfonate ABC transporter permease); OON60610.1 (Sulfonate ABC transporter ATP-binding protein); OON59695.1 (Alkane 1-monooxygenase); OON59755.1 (MFS transporter); OON59921.1 (ABC transporter ATP-binding protein); OON59922.1 (Sulfonate ABC transporter permease); OON60088.1 (Nitrate ABC transporter substrate-binding protein); OON59928.1 (GntR family transcriptional regulator); OON59930.1 (4Fe-4S ferredoxin); OON59931.1 (Nitrate ABC transporter substrate-binding protein); OON59932.1 (ABC transporter permease); OON59933.1 (Sulfonate ABC transporter ATP-binding protein); OON59934.1 (PBS lyase); OON59935.1 (Hypothetical protein)
Mixed, incl. Sulfur metabolism, and NMT1/THI5 like: OON62090.1 (Taurine dioxygenase); OON62091.1 (Nitrate ABC transporter substrate-binding protein); OON62092.1 (Sulfonate ABC transporter ATP-binding protein); OON62093.1 (ABC transporter permease); OON63222.1 (Hypothetical protein); OON63223.1 (Hypothetical protein); OON63224.1 (Alkanesulfonate monooxygenase); OON63225.1 (Monooxygenase); OON63230.1 (Monooxygenase); OON60479.1 (Nitrilotriacetate monooxygenase); OON60608.1 (Myristoyl transferase); OON60609.1 (Sulfonate ABC transporter permease); OON60610.1 (Sulfonate ABC transporter ATP-binding protein); OON59921.1 (ABC transporter ATP-binding protein); OON59922.1 (Sulfonate ABC transporter permease); OON60088.1 (Nitrate ABC transporter substrate-binding protein); OON59928.1 (GntR family transcriptional regulator); OON59930.1 (4Fe-4S ferredoxin); OON59931.1 (Nitrate ABC transporter substrate-binding protein); OON59932.1 (ABC transporter permease); OON59933.1 (Sulfonate ABC transporter ATP-binding protein); OON59934.1 (PBS lyase); OON59935.1 (Hypothetical protein)
Mixed, incl. Monooxygenase, and NMT1/THI5 like: OON62090.1 (Taurine dioxygenase); OON62091.1 (Nitrate ABC transporter substrate-binding protein); OON62092.1 (Sulfonate ABC transporter ATP-binding protein); OON62093.1 (ABC transporter permease); OON63222.1 (Hypothetical protein); OON63223.1 (Hypothetical protein); OON63224.1 (Alkanesulfonate monooxygenase); OON63225.1 (Monooxygenase); OON63230.1 (Monooxygenase); OON60479.1 (Nitrilotriacetate monooxygenase); OON60608.1 (Myristoyl transferase); OON60609.1 (Sulfonate ABC transporter permease); OON60610.1 (Sulfonate ABC transporter ATP-binding protein); OON59921.1 (ABC transporter ATP-binding protein); OON59922.1 (Sulfonate ABC transporter permease); OON60088.1 (Nitrate ABC transporter substrate-binding protein)
Mixed, incl. Nitrate/bicarbonate ABC transporter substrate-binding domain, and Bacterial extracellular solute-binding proteins, family 3: OON60608.1 (Myristoyl transferase); OON60609.1 (Sulfonate ABC transporter permease); OON60610.1 (Sulfonate ABC transporter ATP-binding protein); OON59921.1 (ABC transporter ATP-binding protein); OON59922.1 (Sulfonate ABC transporter permease); OON60088.1 (Nitrate ABC transporter substrate-binding protein)
Mixed, incl. Alkanesulfonate monooxygenase activity, and Protein homotetramerization: OON63222.1 (Hypothetical protein); OON63223.1 (Hypothetical protein); OON63224.1 (Alkanesulfonate monooxygenase); OON63225.1 (Monooxygenase); OON63230.1 (Monooxygenase); OON60479.1 (Nitrilotriacetate monooxygenase)
Mixed, incl. E-Z type HEAT repeats, and NMT1/THI5 like: OON59930.1 (4Fe-4S ferredoxin); OON59931.1 (Nitrate ABC transporter substrate-binding protein); OON59932.1 (ABC transporter permease); OON59933.1 (Sulfonate ABC transporter ATP-binding protein); OON59934.1 (PBS lyase)
ferredoxin-NAD+ reductase activity, and Nitrate transmembrane transporter activity: OON64190.1 (Nitrate reductase); OON64191.1 (Assimilatory nitrite reductase large subunit); OON64192.1 (Nitrite reductase (NAD(P)H) small subunit); OON64193.1 (Nitrite reductase large subunit); OON64194.1 (MFS transporter)
Mixed, incl. Photosynthesis, and Copper chaperone SCO1/SenC: OON59923.1 (Hypothetical protein); OON59924.1 (SCO family protein); OON59925.1 (Hypothetical protein); OON59926.1 (Hypothetical protein); OON59927.1 (Hypothetical protein)
Mixed, incl. Nitrotoluene metabolic process, and FAD binding domain: OON63522.1 (Hypothetical protein); OON64702.1 (LLM class oxidoreductase); OON64703.1 (Alpha/beta hydrolase); OON63523.1 (Hypothetical protein); OON64392.1 (Alkene reductase); OON59378.1 (NAD(P)H nitroreductase); OON59379.1 (NADPH:quinone reductase)
Mixed, incl. Polyketide cyclase SnoaL-like, and Flavin reductase like domain: OON59792.1 (Flavin reductase); OON59793.1 (Redox-sensitive transcriptional activator SoxR); OON59794.1 (Hypothetical protein); OON59796.1 (Hydrolase); OON59797.1 (Hypothetical protein)
Mixed, incl. Sulfate transport, and Cysteine biosynthetic process: OON61986.1 (Oxidoreductase); OON62037.1 (Hypothetical protein); OON62038.1 (Hypothetical protein); OON62040.1 (Hypothetical protein); OON62041.1 (YeeE/YedE); OON62042.1 (Transcriptional regulator); OON62043.1 (Hypothetical protein); OON62542.1 (Thiosulfate transporter subunit); OON62691.1 (Hypothetical protein); OON62692.1 (Hypothetical protein); OON62693.1 (Hypothetical protein); OON63639.1 (Sulfate transporter subunit); OON63702.1 (L-cystine transporter); OON63703.1 (Histidine phosphatase family protein); nnrD (NAD(P)H-hydrate dehydratase); OON63705.1 (Hypothetical protein); OON63737.1 (Hypothetical protein); OON64720.1 (Hypothetical protein); OON63738.1 (Hypothetical protein); OON63740.1 (SAM-dependent methyltransferase); OON63741.1 (Transcriptional regulator); OON63742.1 (Sulfite reductase); OON63743.1 (Oxidoreductase); OON63744.1 (Phosphoadenosine phosphosulfate reductase); OON63745.1 (Sulfate adenylyltransferase small subunit); OON63746.1 (Sulfate adenylyltransferase); OON60938.1 (Hypothetical protein); OON60939.1 (Sulfate ABC transporter permease subunit CysT); OON60940.1 (Sulfate ABC transporter permease subunit CysW); cysA (Sulfate ABC transporter ATP-binding protein); OON60942.1 (Transcriptional regulator)
Mixed, incl. Sulfate transport, and Cysteine biosynthetic process: OON61986.1 (Oxidoreductase); OON62542.1 (Thiosulfate transporter subunit); OON63639.1 (Sulfate transporter subunit); OON63737.1 (Hypothetical protein); OON64720.1 (Hypothetical protein); OON63738.1 (Hypothetical protein); OON63740.1 (SAM-dependent methyltransferase); OON63741.1 (Transcriptional regulator); OON63742.1 (Sulfite reductase); OON63743.1 (Oxidoreductase); OON63744.1 (Phosphoadenosine phosphosulfate reductase); OON63745.1 (Sulfate adenylyltransferase small subunit); OON63746.1 (Sulfate adenylyltransferase); OON60938.1 (Hypothetical protein); OON60939.1 (Sulfate ABC transporter permease subunit CysT); OON60940.1 (Sulfate ABC transporter permease subunit CysW); cysA (Sulfate ABC transporter ATP-binding protein); OON60942.1 (Transcriptional regulator)
Sulfate transport, and Sulfite reductase activity: OON61986.1 (Oxidoreductase); OON62542.1 (Thiosulfate transporter subunit); OON63639.1 (Sulfate transporter subunit); OON63742.1 (Sulfite reductase); OON63744.1 (Phosphoadenosine phosphosulfate reductase); OON63745.1 (Sulfate adenylyltransferase small subunit); OON63746.1 (Sulfate adenylyltransferase); OON60939.1 (Sulfate ABC transporter permease subunit CysT); OON60940.1 (Sulfate ABC transporter permease subunit CysW); cysA (Sulfate ABC transporter ATP-binding protein)
Sulfite reductase activity, and Sulfate adenylyltransferase activity: OON61986.1 (Oxidoreductase); OON63742.1 (Sulfite reductase); OON63744.1 (Phosphoadenosine phosphosulfate reductase); OON63745.1 (Sulfate adenylyltransferase small subunit); OON63746.1 (Sulfate adenylyltransferase)
Mixed, incl. Nodulation protein S (NodS), and HTH-type transcriptional regulator CysB, PBP2 domain: OON63737.1 (Hypothetical protein); OON64720.1 (Hypothetical protein); OON63738.1 (Hypothetical protein); OON63740.1 (SAM-dependent methyltransferase); OON63741.1 (Transcriptional regulator)
Mixed, incl. Flavodoxin-like fold, and O-acetyltransferase activity: OON62037.1 (Hypothetical protein); OON62038.1 (Hypothetical protein); OON62040.1 (Hypothetical protein); OON62041.1 (YeeE/YedE); OON62042.1 (Transcriptional regulator)
Nucleoside monophosphate kinase activity, and ANK repeat: OON63068.1 (Hypothetical protein); OON63317.1 (Protein phosphatase); adk (Adenylate kinase); apaH (Bis(5'-nucleosyl)-tetraphosphatase (symmetrical)); gmk (Guanylate kinase)
Mixed, incl. Phenylacetate catabolic process, and Oxidoreductase FAD-binding domain: OON62708.1 (Hypothetical protein); OON62709.1 (Hypothetical protein); OON62710.1 (NADPH:quinone reductase); OON62711.1 (Hypothetical protein); OON62712.1 (ATPase); OON62713.1 (Hypothetical protein); OON62714.1 (Hypothetical protein); OON64610.1 (Hypothetical protein); OON62715.1 (Capsule biosynthesis protein CapK); OON62716.1 (Hypothetical protein); hmp (Nitric oxide dioxygenase); OON62738.1 (Pyridoxamine 5'-phosphate oxidase); OON62740.1 (Hypothetical protein); OON63037.1 (Hypothetical protein); OON64751.1 (Hypothetical protein); OON60330.1 (Flavohemoprotein); OON60562.1 (Hypothetical protein); OON60563.1 (Hypothetical protein); OON60564.1 (Phenylacetic acid degradation operon negative regulatory protein PaaX); OON60565.1 (1,2-phenylacetyl-CoA epoxidase subunit A); OON60566.1 (1,2-phenylacetyl-CoA epoxidase subunit B); OON61274.1 (phenylacetate-CoA oxygenase subunit PaaI); OON60567.1 (phenylacetate-CoA oxygenase subunit PaaJ); OON60568.1 (Phenylacetic acid degradation protein); OON60571.1 (Phenylacetic acid degradation protein PaaD); OON60572.1 (phenylacetate--CoA ligase); OON60778.1 (Pyridoxamine 5'-phosphate oxidase); OON60779.1 (Glutathione S-transferase); OON59359.1 (Competence protein ComA)
Mixed, incl. Phenylacetate catabolic process, and Oxidoreductase FAD-binding domain: hmp (Nitric oxide dioxygenase); OON62738.1 (Pyridoxamine 5'-phosphate oxidase); OON62740.1 (Hypothetical protein); OON60330.1 (Flavohemoprotein); OON60562.1 (Hypothetical protein); OON60563.1 (Hypothetical protein); OON60564.1 (Phenylacetic acid degradation operon negative regulatory protein PaaX); OON60565.1 (1,2-phenylacetyl-CoA epoxidase subunit A); OON60566.1 (1,2-phenylacetyl-CoA epoxidase subunit B); OON61274.1 (phenylacetate-CoA oxygenase subunit PaaI); OON60567.1 (phenylacetate-CoA oxygenase subunit PaaJ); OON60568.1 (Phenylacetic acid degradation protein); OON60571.1 (Phenylacetic acid degradation protein PaaD); OON60572.1 (phenylacetate--CoA ligase); OON60778.1 (Pyridoxamine 5'-phosphate oxidase); OON60779.1 (Glutathione S-transferase); OON59359.1 (Competence protein ComA)
Phenylacetate catabolic process, and Metallocarboxypeptidase activity: OON60562.1 (Hypothetical protein); OON60563.1 (Hypothetical protein); OON60564.1 (Phenylacetic acid degradation operon negative regulatory protein PaaX); OON60565.1 (1,2-phenylacetyl-CoA epoxidase subunit A); OON60566.1 (1,2-phenylacetyl-CoA epoxidase subunit B); OON61274.1 (phenylacetate-CoA oxygenase subunit PaaI); OON60567.1 (phenylacetate-CoA oxygenase subunit PaaJ); OON60568.1 (Phenylacetic acid degradation protein); OON60571.1 (Phenylacetic acid degradation protein PaaD); OON60572.1 (phenylacetate--CoA ligase); OON59359.1 (Competence protein ComA)
Phenylacetic acid catabolic protein, and MIP18 family-like: OON60565.1 (1,2-phenylacetyl-CoA epoxidase subunit A); OON60566.1 (1,2-phenylacetyl-CoA epoxidase subunit B); OON61274.1 (phenylacetate-CoA oxygenase subunit PaaI); OON60567.1 (phenylacetate-CoA oxygenase subunit PaaJ); OON60568.1 (Phenylacetic acid degradation protein)
Globin, and Pyridoxamine 5-phosphate oxidase, putative: hmp (Nitric oxide dioxygenase); OON62738.1 (Pyridoxamine 5'-phosphate oxidase); OON62740.1 (Hypothetical protein); OON60330.1 (Flavohemoprotein); OON60778.1 (Pyridoxamine 5'-phosphate oxidase); OON60779.1 (Glutathione S-transferase)
